# Terpenoid backbone biosynthesis - Humidisolicoccus flavus
KEGG pathway hfa00900
Organism: Humidisolicoccus flavus (Prokaryotes > Bacteria > Actinomycetota > Humidisolicoccus)
The steps and any description are KEGG's general ones. This genome's genes are matched to them by orthology.
Class: Metabolism > Metabolism of terpenoids and polyketides

Terpenoids, also known as isoprenoids, are a large class of natural products consisting of isoprene (C5) units. There are two biosynthetic pathways, the mevalonate pathway and the non-mevalonate pathway or the MEP/DOXP pathway, for the terpenoid building blocks: isopentenyl diphosphate (IPP) and dimethylallyl diphosphate (DMAPP). The action of prenyltransferases then generates higher-order building blocks: geranyl diphosphate (GPP), farsenyl diphosphate (FPP), and geranylgeranyl diphosphate (GGPP), which are the precursors of monoterpenoids (C10), sesquiterpenoids (C15), and diterpenoids (C20), respectively. Condensation of these building blocks gives rise to the precursors of sterols (C30) and carotenoids (C40). The MEP/DOXP pathway is absent in higher animals and fungi, but in green plants the MEP/DOXP and mevalonate pathways co-exist in separate cellular compartments. The MEP/DOXP pathway, operating in the plastids, is responsible for the formation of essential oil monoterpenes and linalyl acetate, some sesquiterpenes, diterpenes, and carotenoids and phytol. The mevalonate pathway, operating in the cytosol, gives rise to triterpenes, sterols, and most sesquiterpenes.

## C5 isoprenoid biosynthesis, non-mevalonate pathway (module M00096, complete in this genome)
Step 1: D-Glyceraldehyde 3-phosphate + Pyruvate <=> 1-Deoxy-D-xylulose 5-phosphate. Pyruvate + D-Glyceraldehyde 3-phosphate <=> 1-Deoxy-D-xylulose 5-phosphate + CO2 (R05636, EC 2.2.1.7). Catalysed by 1-deoxy-D-xylulose-5-phosphate synthase: dxs (U2H20_02220).
Step 2: 1-Deoxy-D-xylulose 5-phosphate => 2-C-Methyl-D-erythritol 4-phosphate. 2-C-Methyl-D-erythritol 4-phosphate + NADP+ <=> 1-Deoxy-D-xylulose 5-phosphate + NADPH + H+ (R05688, EC 1.1.1.267). Catalysed by 1-deoxy-D-xylulose-5-phosphate reductoisomerase: U2H20_05020.
Step 3: 2-C-Methyl-D-erythritol 4-phosphate => 4-(Cytidine 5'-diphospho)-2-C-methyl-D-erythritol. 2-C-Methyl-D-erythritol 4-phosphate + CTP <=> 4-(Cytidine 5'-diphospho)-2-C-methyl-D-erythritol + Diphosphate (R05633, EC 2.7.7.60). Catalysed by 2-C-methyl-D-erythritol 4-phosphate cytidylyltransferase / 2-C-methyl-D-erythritol 2,4-cyclodiphosphate synthase: ispD (U2H20_06290).
Step 4: 4-(Cytidine 5'-diphospho)-2-C-methyl-D-erythritol => 2-Phospho-4-(cytidine 5'-diphospho)-2-C-methyl-D-erythritol. 4-(Cytidine 5'-diphospho)-2-C-methyl-D-erythritol + ATP <=> 2-Phospho-4-(cytidine 5'-diphospho)-2-C-methyl-D-erythritol + ADP (R05634, EC 2.7.1.148). Catalysed by 4-diphosphocytidyl-2-C-methyl-D-erythritol kinase: U2H20_05655.
Step 5: 2-Phospho-4-(cytidine 5'-diphospho)-2-C-methyl-D-erythritol => 2-C-Methyl-D-erythritol 2,4-cyclodiphosphate. 2-Phospho-4-(cytidine 5'-diphospho)-2-C-methyl-D-erythritol <=> 2-C-Methyl-D-erythritol 2,4-cyclodiphosphate + CMP (R05637, EC 4.6.1.12). Catalysed by 2-C-methyl-D-erythritol 4-phosphate cytidylyltransferase / 2-C-methyl-D-erythritol 2,4-cyclodiphosphate synthase: ispD.
Step 6: 2-C-Methyl-D-erythritol 2,4-cyclodiphosphate => 1-Hydroxy-2-methyl-2-butenyl 4-diphosphate. 2-C-Methyl-D-erythritol 2,4-cyclodiphosphate + 2 Reduced ferredoxin <=> 1-Hydroxy-2-methyl-2-butenyl 4-diphosphate + H2O + 2 Oxidized ferredoxin (R08689, EC 1.17.7.1). Catalysed by (E)-4-hydroxy-3-methylbut-2-enyl-diphosphate synthase: ispG (U2H20_05010). Alternatively: 1-Hydroxy-2-methyl-2-butenyl 4-diphosphate + H2O + Oxidized flavodoxin <=> 2-C-Methyl-D-erythritol 2,4-cyclodiphosphate + Reduced flavodoxin (R10859, EC 1.17.7.3). Catalysed by (E)-4-hydroxy-3-methylbut-2-enyl-diphosphate synthase: ispG.
Step 7: 1-Hydroxy-2-methyl-2-butenyl 4-diphosphate => Isopentenyl diphosphate. 1-Hydroxy-2-methyl-2-butenyl 4-diphosphate + 2 Reduced ferredoxin + 2 H+ <=> Isopentenyl diphosphate + 2 Oxidized ferredoxin + H2O (R05884, EC 1.17.7.4). Catalysed by 4-hydroxy-3-methylbut-2-en-1-yl diphosphate reductase: U2H20_05545.
Step 8: Isopentenyl diphosphate <=> Dimethylallyl diphosphate (R01123, EC 5.3.3.2). Catalysed by isopentenyl-diphosphate Delta-isomerase: idi (U2H20_07985).

## C10-C20 isoprenoid biosynthesis, bacteria (module M00364, complete in this genome)
Step 1: Dimethylallyl diphosphate + Isopentenyl diphosphate => Geranyl diphosphate. Dimethylallyl diphosphate + Isopentenyl diphosphate <=> Diphosphate + Geranyl diphosphate (R01658, EC 2.5.1.1). Catalysed by geranylgeranyl diphosphate synthase, type I: U2H20_03265; geranylgeranyl diphosphate synthase, type II: U2H20_07980.
Step 2: Geranyl diphosphate + Isopentenyl diphosphate => trans,trans-Farnesyl diphosphate. Geranyl diphosphate + Isopentenyl diphosphate <=> Diphosphate + trans,trans-Farnesyl diphosphate (R02003, EC 2.5.1.10). Catalysed by geranylgeranyl diphosphate synthase, type I: U2H20_03265; geranylgeranyl diphosphate synthase, type II: U2H20_07980.
Step 3: trans,trans-Farnesyl diphosphate + Isopentenyl diphosphate => Geranylgeranyl diphosphate. trans,trans-Farnesyl diphosphate + Isopentenyl diphosphate <=> Diphosphate + Geranylgeranyl diphosphate (R02061, EC 2.5.1.29). Catalysed by geranylgeranyl diphosphate synthase, type I: U2H20_03265; geranylgeranyl diphosphate synthase, type II: U2H20_07980.

## Further reactions
  Acetyl-CoA <=> Acetoacetyl-CoA. 2 Acetyl-CoA <=> CoA + Acetoacetyl-CoA (R00238, EC 2.3.1.9). Catalysed by acetyl-CoA C-acetyltransferase: U2H20_03335.
  Geranyl diphosphate + Isopentenyl diphosphate => 2-cis,6-trans-Farnesyl diphosphate. Geranyl diphosphate + Isopentenyl diphosphate <=> 2-cis,6-trans-Farnesyl diphosphate + Diphosphate (R08528, EC 2.5.1.68). Catalysed by short-chain Z-isoprenyl diphosphate synthase: uppS (U2H20_05600).
  1-Hydroxy-2-methyl-2-butenyl 4-diphosphate => Dimethylallyl diphosphate. Dimethylallyl diphosphate + 2 Oxidized ferredoxin + H2O <=> 1-Hydroxy-2-methyl-2-butenyl 4-diphosphate + 2 Reduced ferredoxin + 2 H+ (R08210, EC 1.17.7.4). Catalysed by 4-hydroxy-3-methylbut-2-en-1-yl diphosphate reductase: U2H20_05545.
  trans,trans-Farnesyl diphosphate => di-trans,poly-cis-Undecaprenyl diphosphate. trans,trans-Farnesyl diphosphate + 8 Isopentenyl diphosphate <=> di-trans,poly-cis-Undecaprenyl diphosphate + 8 Diphosphate (R06447, EC 2.5.1.31). Catalysed by undecaprenyl diphosphate synthase: U2H20_01910.

## Modules complete in this genome
  C10-C20 isoprenoid biosynthesis, bacteria (M00364)
  C10-C20 isoprenoid biosynthesis, archaea (M00365)
  C5 isoprenoid biosynthesis, non-mevalonate pathway (M00096)
